Glycine, serine and threonine metabolism - Stieleria magnilauensis
KEGG pathway smae00260
Organism: Stieleria magnilauensis (Prokaryotes > Bacteria > Planctomycetota > Stieleria)
Projected from a reference pathway through KEGG orthologs, so not all of it need apply to this organism.
Only part of this genome's gene assignments is listed here.
Class: Metabolism > Amino acid metabolism

Serine is derived from 3-phospho-D-glycerate, an intermediate of glycolysis, and glycine is derived from serine. Threonine is an essential amino acid, which animals cannot synthesize. In bacteria and plants, threonine is derived from aspartate.

## Glycine cleavage system (module M00621, complete in this genome)
Step 1: Glycine + Lipoylprotein <=> [Protein]-S8-aminomethyldihydrolipoyllysine + CO2 (R03425, EC 1.4.4.2). Catalysed by glycine cleavage system P protein (glycine dehydrogenase): gcvP (TBK1r_74620).
Step 2: [Protein]-S8-aminomethyldihydrolipoyllysine + Tetrahydrofolate <=> Dihydrolipoylprotein + 5,10-Methylenetetrahydrofolate + Ammonia (R04125, EC 2.1.2.10). Catalysed by glycine cleavage system T protein (aminomethyltransferase): gcvT (TBK1r_70940).
Step 3: Dihydrolipoylprotein => Lipoylprotein. Dihydrolipoylprotein + NAD+ <=> Lipoylprotein + NADH + H+ (R03815, EC 1.8.1.4). Catalysed by dihydrolipoyl dehydrogenase: lpdA (TBK1r_29560), lpd (TBK1r_36260).
Step 4: From the substrate of step 2: Glycine + Tetrahydrofolate => Ammonia + 5,10-Methylenetetrahydrofolate. Glycine + Tetrahydrofolate + NAD+ <=> 5,10-Methylenetetrahydrofolate + Ammonia + CO2 + NADH + H+ (R01221, EC 1.4.1.27). Catalysed by glycine cleavage system P protein (glycine dehydrogenase): gcvP; dihydrolipoyl dehydrogenase: lpdA, lpd; glycine cleavage system T protein (aminomethyltransferase): gcvT; glycine cleavage system H protein: gcvH_1 (TBK1r_16680), gcvH_2 (TBK1r_70950).

## Threonine biosynthesis, aspartate => homoserine => threonine (module M00018, partly present)
Step 1: L-Aspartate => 4-Phospho-L-aspartate. ATP + L-Aspartate <=> ADP + 4-Phospho-L-aspartate (R00480, EC 2.7.2.4). Catalysed by aspartate kinase: lysC (TBK1r_63180).
Step 2: 4-Phospho-L-aspartate => L-Aspartate 4-semialdehyde. L-Aspartate 4-semialdehyde + Orthophosphate + NADP+ <=> 4-Phospho-L-aspartate + NADPH + H+ (R02291, EC 1.2.1.11). Catalysed by aspartate-semialdehyde dehydrogenase: asd (TBK1r_69490).
Step 3: L-Aspartate 4-semialdehyde <=> L-Homoserine. L-Homoserine + NAD+ <=> L-Aspartate 4-semialdehyde + NADH + H+ (R01773, EC 1.1.1.3). Catalysed by homoserine dehydrogenase: hom (TBK1r_12390). Alternatively: L-Homoserine + NADP+ <=> L-Aspartate 4-semialdehyde + NADPH + H+ (R01775, EC 1.1.1.3). Catalysed by homoserine dehydrogenase: hom.
Step 4: L-Homoserine => O-Phospho-L-homoserine. Reaction R01771.
Step 5: O-Phospho-L-homoserine => L-Threonine. O-Phospho-L-homoserine + H2O <=> L-Threonine + Orthophosphate (R01466, EC 4.2.3.1). Catalysed by threonine synthase: thrC_1 (TBK1r_26210), thrC_2 (TBK1r_46460).

## Betaine degradation, bacteria, betaine => pyruvate (module M00975, partly present)
Step 1: Betaine => N,N-Dimethylglycine. Reaction R13016.
Step 2: N,N-Dimethylglycine => Sarcosine. Reaction R01564 or R01565 or R13028.
Step 3: Sarcosine => Glycine. Sarcosine + H2O + Oxygen <=> Glycine + Formaldehyde + Hydrogen peroxide (R00610, EC 1.5.3.1). Catalysed by sarcosine oxidase: soxA (TBK1r_32870).
Step 4: Glycine <=> L-Serine. 5,10-Methylenetetrahydrofolate + Glycine + H2O <=> Tetrahydrofolate + L-Serine (R00945, EC 2.1.2.1). Catalysed by glycine hydroxymethyltransferase: glyA (TBK1r_21460).
Step 5: L-Serine => Pyruvate. L-Serine <=> Pyruvate + Ammonia (R00220, EC 4.3.1.17, 4.3.1.19). Catalysed by L-serine dehydratase: sdaA (TBK1r_03600); threonine dehydratase: ilvA (TBK1r_52290).

## Serine biosynthesis, glycerate-3P => serine (module M00020, partly present)
Step 1: 3-Phospho-D-glycerate <=> 3-Phosphonooxypyruvate. 3-Phospho-D-glycerate + NAD+ <=> 3-Phosphonooxypyruvate + NADH + H+ (R01513, EC 1.1.1.95). Catalysed by D-3-phosphoglycerate dehydrogenase / 2-oxoglutarate reductase: serA (TBK1r_69560).
Step 2: 3-Phosphonooxypyruvate <=> O-Phospho-L-serine. O-Phospho-L-serine + 2-Oxoglutarate <=> 3-Phosphonooxypyruvate + L-Glutamate (R04173, EC 2.6.1.52). Catalysed by phosphoserine aminotransferase: serC (TBK1r_69550).
Step 3: O-Phospho-L-serine => L-Serine. Reaction R00582.

## Further reactions
  L-Threonine <=> Glycine. L-Threonine <=> Glycine + Acetaldehyde (R00751, EC 4.1.2.48). Catalysed by threonine aldolase: ltaE (TBK1r_19830).
  Glycine <=> Glyoxylate. Glycine + 2-Oxoglutarate <=> Glyoxylate + L-Glutamate (R00372, EC 2.6.1.44). Catalysed by alanine-glyoxylate transaminase / serine-glyoxylate transaminase / serine-pyruvate transaminase: pucG (TBK1r_61830).
  Glycine <=> L-Allothreonine. L-Allothreonine <=> Glycine + Acetaldehyde (R06171, EC 4.1.2.48). Catalysed by threonine aldolase: ltaE.
  L-Threonine => 2-Oxobutanoate. L-Threonine <=> 2-Oxobutanoate + Ammonia (R00996, EC 4.3.1.19). Catalysed by threonine dehydratase: ilvA.
  L-Serine <=> Hydroxypyruvate. L-Serine + Pyruvate <=> Hydroxypyruvate + L-Alanine (R00585, EC 2.6.1.51). Catalysed by alanine-glyoxylate transaminase / serine-glyoxylate transaminase / serine-pyruvate transaminase: pucG.
  L-Serine <=> Glycine. L-Serine + Glyoxylate <=> Hydroxypyruvate + Glycine (R00588, EC 2.6.1.45). Catalysed by alanine-glyoxylate transaminase / serine-glyoxylate transaminase / serine-pyruvate transaminase: pucG.
  L-Serine => L-Tryptophan. L-Serine + Indoleglycerol phosphate <=> L-Tryptophan + D-Glyceraldehyde 3-phosphate + H2O (R02722, EC 4.2.1.20). Catalysed by tryptophan synthase alpha chain: trpA (TBK1r_07860).
  D-Glycerate => 2-Phospho-D-glycerate. D-Glycerate + ATP <=> 2-Phospho-D-glycerate + ADP (R08572, EC 2.7.1.165). Catalysed by glycerate 2-kinase: garK (TBK1r_54320).
  2-Phospho-D-glycerate <=> 3-Phospho-D-glycerate (R01518, EC 5.4.2.12). Catalysed by 2,3-bisphosphoglycerate-independent phosphoglycerate mutase: gpmI (TBK1r_07890).

## Modules complete in this genome
  Glycine cleavage system (M00621)
